4 hydroxyphenylacetate catabolism in Chelatococcus sambhunathii DSM 18167
Subsystem of EMBL GEMs Chelatococcus sambhunathii DSM 18167, a genome-scale metabolic model of Chelatococcus sambhunathii DSM 18167. It holds 7 reactions and 5 genes.
The model file names no subsystems; reactions are grouped by the subsystem or pathway that their identifiers have in BiGG, VMH, KEGG or MetaCyc, so a group may be only a fragment of its pathway.

1. 4 hydroxyphenylacetate 3 monooxygenase FADH2 (4HOXPACMOF), EC 1.14.14.9
   FADH2 + O2 + 4-Hydroxyphenylacetate => FAD + H2O + 3-4-Dihydroxyphenylacetate  (cytosol)
   Genes: WP_055457384.1

2. 3 4 dihydroxyphenylacetate 2 3 dioxygenase (DHPDO), EC 1.13.11.15
   O2 + 3-4-Dihydroxyphenylacetate => H+ + 2-Hydroxy-5-carboxymethylmuconate-Semialdehyde  (cytosol)

3. 4 carboxy 2 hydroxymuconate 6 semialdehyde dehydrogenase (CMCMSAD), EC 1.2.1.60
   H2O + NAD+ + 2-Hydroxy-5-carboxymethylmuconate-Semialdehyde => 2 H+ + NADH + 5-Carboxymethyl-2-hydroxymuconate  (cytosol)
   Genes: WP_082464757.1

4. 4 hydroxyphenylacetate 3 monooxygenase nadh (HPA3MO), EC 1.14.14.9
   H+ + NADH + O2 + 4-Hydroxyphenylacetate => H2O + NAD+ + 3-4-Dihydroxyphenylacetate  (cytosol)
   Genes: WP_055457384.1 or WP_082464680.1

5. 5 carboxy 2 oxohept 3 enedioate decarboxylation (OPTCCL)
   H+ + 5-Carboxy-2-oxohept-3-enedioate => CO2 + 2-Hydroxyhepta-2-4-dienedioate  (cytosol)
   Genes: WP_055457988.1

6. 2hh24dd hydratase (2HH24DDH)
   H2O + 2-Hydroxyhepta-2-4-dienedioate => 4-Hydroxy-2-ketopimelate  (cytosol)

7. 4h2kpi Lyase (4H2KPILY), EC 4.1.2.52
   4-Hydroxy-2-ketopimelate => Pyruvate + Succinic semialdehyde  (cytosol)
   Genes: WP_055460875.1

Genes: WP_055460875.1, WP_055457384.1, WP_082464757.1, WP_082464680.1, WP_055457988.1